Organism: Rattus norvegicus (translated from human by orthology)
Evidence: text mining, prediction, high-throughput screens or automatic expansion of pathway diagrams; not curated as such by hand

Text-mined or predicted regulation:
A0A8I6G4B8 acts on [this gene product] [REACH, Sparser; PMID 17130464, 19281842, 20016704, 20138985, 20466004, 21698202, 21763421, 21906675, 23712034, 24972320, 28342808, 28978182, 32888406]
Ins1 (Insulin-1) acts on [this gene product] [REACH, Sparser; PMID 17130464, 19281842, 20016704, 20138985, 20466004, 21698202, 21763421, 21906675, 23712034, 24972320, 28342808, 28978182, 32888406]
Igf1 (Insulin-like growth factor 1) acts on [this gene product] [REACH, Sparser; PMID 20163929, 22490886]
Pten acts on [this gene product] [Sparser; PMID 19281842, 33738926]
A6IMD6 acts on [this gene product] [REACH; PMID 25077541]
A6JJR8 acts on [this gene product] [NetworKIN; PMID 17570479]
Atf2 (Cyclic AMP-dependent transcription factor ATF-2) acts on [this gene product] [Sparser; PMID 28880149]
Cdk1 (Cyclin-dependent kinase 1) acts on [this gene product] [NetworKIN; PMID 17570479]
Cdk2 acts on [this gene product] [NetworKIN; PMID 17570479]
Csnk2a2 acts on [this gene product] [NetworKIN; PMID 17570479]
Gh1 (Somatotropin) acts on [this gene product] [REACH; PMID 22570334]
Ngf (Beta-nerve growth factor) acts on [this gene product] [REACH, Sparser; PMID 21906675]
Pgk1 (Phosphoglycerate kinase 1) acts on [this gene product] [REACH, Sparser; PMID 35058442]
Sgk3 acts on [this gene product] [REACH; PMID 27481935]
Tgfbi acts on [this gene product] [REACH; PMID 25889002]
Ewsr1 induces transcription of [this gene product] [ExTRI; PMID 22241085]
Transcription factors without a cited paper, each regulates transcription of [this gene product]: A0A8I6AE94, A0A8I6ASJ8, A6JMJ5, Cebpz, Six5, Srebf1 [ReMap, DoRothEA confidence D]; A6K2T4, Ep300, Max, Nr3c1, Usf2, Yy1 [ENCODE-proximal]; Egr1, Ets1, Fos, Foxp1, Mitf, Zfp263 [PAZAR, DoRothEA confidence D]; Foxa1, Tfap2c [ENCODE-proximal, PAZAR, DoRothEA confidence D]

Target: Akt1s1
Identifier: A0A8I5ZRQ9